NADH dehydrogenase in Desulfurella acetivorans A63

Genome GCA_000517565.1 (Campylobacterota); 14 of 15 orthologous groups present.

- NuoB, NADH:ubiquinone oxidoreductase 20 kD subunit (chain B) or related Fe-S oxidoreductase (COG0377; EC 7.1.1.2): DESACE_01250 (AHF96606.1, 153 aa)
- NuoD, NADH:ubiquinone oxidoreductase 49 kD subunit (chain D) (COG0649; EC 7.1.1.2): DESACE_01260 (AHF96608.1, 398 aa)
- NuoK, NADH:ubiquinone oxidoreductase subunit 11 or 4L (chain K) (COG0713; EC 7.1.1.2): DESACE_01285 (AHF96611.1, 98 aa)
- NuoA, NADH:ubiquinone oxidoreductase subunit 3 (chain A) (COG0838; EC 7.1.1.2): DESACE_01245 (AHF96605.1, 116 aa)
- NuoJ, NADH:ubiquinone oxidoreductase subunit 6 (chain J) (COG0839; EC 7.1.1.2): DESACE_01280 (AHF97714.1, 168 aa)
- NuoC, NADH:ubiquinone oxidoreductase 27 kD subunit (chain C) (COG0852; EC 7.1.1.2): DESACE_01255 (AHF96607.1, 181 aa)
- NuoH, NADH:ubiquinone oxidoreductase subunit 1 (chain H) (COG1005; EC 7.1.1.2): DESACE_01270 (AHF96609.1, 332 aa)
- NuoN, NADH:ubiquinone oxidoreductase subunit 2 (chain N) (COG1007; EC 7.1.1.2): DESACE_01300 (AHF96614.1, 485 aa)
- NuoM, NADH:ubiquinone oxidoreductase subunit 4 (chain M) (COG1008; EC 7.1.1.2): DESACE_01295 (AHF96613.1, 522 aa)
- NuoL, Membrane H+-translocase/NADH:ubiquinone oxidoreductase subunit 5 (chain L)/Multisubunit Na+/H+ antiporter, MnhA subunit (COG1009; EC 7.1.1.2): DESACE_01290 (AHF96612.1, 629 aa)
- NuoG, NADH dehydrogenase/NADH:ubiquinone oxidoreductase 75 kD subunit (chain G) (COG1034; EC 7.1.1.2): DESACE_01265 (AHF97713.1, 784 aa)
- NuoI, Formate hydrogenlyase subunit 6/NADH:ubiquinone oxidoreductase 23 kD subunit (chain I) (COG1143; EC 7.1.1.2): DESACE_01275 (AHF96610.1, 149 aa), DESACE_09305 (AHF97587.1, 1177 aa)
- NuoF, NADH:ubiquinone oxidoreductase, NADH-binding 51 kD subunit (chain F) (COG1894; EC 7.1.1.2): DESACE_07490 (AHF97384.1, 486 aa)
- NuoE, NADH:ubiquinone oxidoreductase 24 kD subunit (chain E) (COG1905; EC 7.1.1.2): DESACE_07485 (AHF97383.1, 156 aa)
Not found in this genome: NDUFA12 (COG3761)
